(R)-pantothenate biosynthesis in Dehalogenimonas etheniformans

Class: Cofactor biosynthesis. Proteins placed by automatic annotation (unreviewed entries).

Sub-pathway: (R)-pantoate from 3-methyl-2-oxobutanoate
Step 1 of 2: 3-methyl-2-oxobutanoate hydroxymethyltransferase (EC 2.1.2.11). Genes: panB (JP09_002995, A0A2P5P967)
  (6R)-5,10-methylene-5,6,7,8-tetrahydrofolate + 3-methyl-2-oxobutanoate + H2O = 2-dehydropantoate + (6S)-5,6,7,8-tetrahydrofolate [RHEA:11824]

Sub-pathway: beta-alanine from L-aspartate
Step 1 of 1: aspartate 1-decarboxylase (EC 4.1.1.11). Genes: panD (JP09_003000, A0A2P5P9U8)
  L-aspartate + H(+) = beta-alanine + CO2 [RHEA:19497]

Sub-pathway: (R)-pantothenate from (R)-pantoate and beta-alanine
Step 1 of 1: pantoate--beta-alanine ligase (AMP-forming) (EC 6.3.2.1). Genes: panC (JP09_002990, A0A2P5P980)
  (R)-pantoate + beta-alanine + ATP = (R)-pantothenate + AMP + diphosphate + H(+) [RHEA:10912]
